Pathway: nucleotide excision repair pathway
Species: Sus scrofa
Database: Rat Genome Database Pathway Ontology annotations
Description: The nucleotide excision repair pathway is an important mechanism for the detection of helix-distorting base alterations. Unlike the base excision repair pathway that only removes the damaged bases, the NER pathway removes an entire lesion-containing segment. The single-strand gap thus introduced is filled in by DNA polymerase using the undamaged strand as a template. The pathway can be subdivided into two sub-pathways: transcription-coupled and global genome repair. They only differ in the lesion recognition step while the core repair component is shared.
Identifier: PW:0000130
Parent terms: is a single-strand DNA repair pathway
Child terms with annotated genes: altered nucleotide excision repair pathway (9)
Evidence codes: ISO sequence orthology

Genes annotated directly (40):
- CETN2 (centrin 2): ISO PMID:22572993
- DDB1 (damage specific DNA binding protein 1): ISO PMID:22572993
- DDB2 (damage specific DNA binding protein 2): ISO PMID:22572993
- ERCC1 (ERCC excision repair 1, endonuclease non-catalytic subunit): ISO PMID:19154342
- ERCC2 (ERCC excision repair 2, TFIIH core complex helicase subunit): ISO from SMPDB; ISO PMID:22572993
- ERCC3 (ERCC excision repair 3, TFIIH core complex helicase subunit): ISO PMID:22572993
- ERCC4 (ERCC excision repair 4, endonuclease catalytic subunit): ISO from SMPDB; ISO PMID:19154342
- ERCC5 (ERCC excision repair 5, endonuclease): ISO from SMPDB; ISO PMID:19154342
- ERCC6 (ERCC excision repair 6, chromatin remodeling factor): ISO PMID:18166977
- ERCC8 (ERCC excision repair 8, CSA ubiquitin ligase complex subunit): ISO PMID:18166977
- GTF2H1 (general transcription factor IIH subunit 1): ISO PMID:22572993
- HMGN1 (high mobility group nucleosome binding domain 1): ISO PMID:22824526
- LIG1 (DNA ligase 1): ISO from SMPDB; ISO PMID:21601536
- LIG3 (DNA ligase 3): ISO PMID:21601536
- PCNA (proliferating cell nuclear antigen): ISO from SMPDB; ISO PMID:17512402
- POLD1 (DNA polymerase delta 1, catalytic subunit): ISO PMID:21601536
- POLD2 (DNA polymerase delta 2, accessory subunit): ISO PMID:21601536
- POLD3 (DNA polymerase delta 3, accessory subunit): ISO PMID:21601536
- POLD4 (DNA polymerase delta 4, accessory subunit): ISO PMID:21601536
- POLE (DNA polymerase epsilon, catalytic subunit): ISO from SMPDB; ISO PMID:12806123
- POLE2 (DNA polymerase epsilon 2, accessory subunit): ISO PMID:12806123
- POLE3 (DNA polymerase epsilon 3, accessory subunit): ISO PMID:12806123
- POLE4 (DNA polymerase epsilon 4, accessory subunit): ISO PMID:12806123
- POLK (DNA polymerase kappa): ISO PMID:21601536
- POLR1A (RNA polymerase I subunit A): ISO from SMPDB
- RAD23A (RAD23 homolog A, nucleotide excision repair protein): ISO from SMPDB
- RAD23B (RAD23 homolog B, nucleotide excision repair protein): ISO PMID:22572993
- RFC1 (replication factor C subunit 1): ISO from SMPDB; ISO PMID:23545418
- RFC2 (replication factor C subunit 2): ISO PMID:23545418
- RFC3 (replication factor C subunit 3): ISO PMID:23545418
- RFC4 (replication factor C subunit 4): ISO PMID:23545418
- RFC5 (replication factor C subunit 5): ISO PMID:23545418
- RPA1 (replication protein A1): ISO PMID:19154342
- RPA2 (replication protein A2): ISO PMID:19154342
- RPA3 (replication protein A3): ISO PMID:19154342
- TENT4A (terminal nucleotidyltransferase 4A): ISO from SMPDB
- XAB2 (XPA binding protein 2): ISO PMID:22824526
- XPA (XPA, DNA damage recognition and repair factor): ISO from SMPDB; ISO PMID:19154342
- XPC (XPC complex subunit, DNA damage recognition and repair factor): ISO PMID:21763452
- XRCC1 (X-ray repair cross complementing 1): ISO PMID:21601536
